Protein sumoylation in Microcaecilia unicolor

Class: Protein modification. Proteins placed by automatic annotation (unreviewed entries).

Other members. Genes: PIAS1 (A0A6P7WR35), PIAS3 (A0A6P7WV93), PIAS2 (A0A6P7X641), UBA2 (A0A6P7XY25), PIAS4 (A0A6P7Z3Q6), NSMCE2 (A0A6P7ZIN3)
